Organism: Sphingomonas baiyangensis. Proteins placed by automatic annotation (unreviewed entries).

Sub-pathway: 5-phospho-alpha-D-ribose 1-diphosphate from D-ribose 5-phosphate (route I)
Step 1 of 1: ribose-phosphate diphosphokinase (EC 2.7.6.1). Genes: prs (FBR43_14530, A0A4U1L6D3)
  D-ribose 5-phosphate + ATP = 5-phospho-alpha-D-ribose 1-diphosphate + AMP + H(+) [RHEA:15609]

Pathway: 5-phospho-alpha-D-ribose 1-diphosphate biosynthesis (metabolic intermediate biosynthesis) in Sphingomonas baiyangensis.
